Organism: Halalkalicoccus paucihalophilus. Proteins placed by automatic annotation (unreviewed entries).

Member: 2-phospho-L-lactate guanylyltransferase (EC 2.7.7.68). Genes: cofC (HAPAU_13460, A0A151AF14)
  (2S)-2-phospholactate + GTP + H(+) = (2S)-lactyl-2-diphospho-5'-guanosine + diphosphate [RHEA:63424]
Member: 2-phospho-L-lactate transferase (EC 2.7.8.28). Genes: cofD (HAPAU_16870, A0A151AFY7)
  (2S)-lactyl-2-diphospho-5'-guanosine + 7,8-didemethyl-8-hydroxy-5-deazariboflavin = oxidized coenzyme F420-0 + GMP + H(+) [RHEA:63444]

Pathway: coenzyme F420 biosynthesis (cofactor biosynthesis) in Halalkalicoccus paucihalophilus.
